Flavobacterium_frigidarium_A4_bc51_testmultiplegenomes (TheMEMOLab/SalmonMicrobialGenomeAtlas_SMGA): Methionine and cysteine metabolism
Organism: Flavobacterium frigidarium
20 reactions and 26 genes.

1. Methyltransferase
   5 Methyltetrahydropteroyltri L glutamate + S-Adenosyl-L-homocysteine + H+ ⇌ S-Adenosyl-L-methionine + Tetrahydropteroyltri L glutamate  (cytosol)
   Genes: Flavobacterium_frigidarium_A4_bc51__testmultiplegenomes.RAST.CDS.2741

2. Adenosylhomocysteinase
   S-Adenosyl-L-homocysteine + H2O ⇌ Adenosine + L-homocysteine  (cytosol)
   Genes: Flavobacterium_frigidarium_A4_bc51__testmultiplegenomes.RAST.CDS.2769

3. O-Acetyl-L-homoserine acetate-lyase
   O-Acetyl-L-homoserine + Reduced thioredoxin + thiosulfate(2-) ⇌ Acetate + H+ + L-homocysteine + Sulfite + Oxidized thioredoxin  (cytosol)
   Genes: Flavobacterium_frigidarium_A4_bc51__testmultiplegenomes.RAST.CDS.1252 or Flavobacterium_frigidarium_A4_bc51__testmultiplegenomes.RAST.CDS.1933 or Flavobacterium_frigidarium_A4_bc51__testmultiplegenomes.RAST.CDS.1927

4. cysteine synthase (Thiosulfate)
   O-Acetyl-L-serine + Reduced thioredoxin + thiosulfate(2-) ⇌ Acetate + L-cysteine + H+ + Sulfite + Oxidized thioredoxin  (cytosol)
   Genes: Flavobacterium_frigidarium_A4_bc51__testmultiplegenomes.RAST.CDS.1412

5. Cysteine Desulfhydrase, EC 4.4.1.1, 4.4.1.28, 4.4.1.8
   L-cysteine + H2O → Hydrogen sulfide + Ammonium + Pyruvate  (cytosol)
   Genes: Flavobacterium_frigidarium_A4_bc51__testmultiplegenomes.RAST.CDS.2517

6. O-acetylhomoserine (thiol)-lyase, EC 2.5.1.49
   O-Acetyl-L-homoserine + Hydrogen sulfide → Acetate + H+ + L-homocysteine  (cytosol)
   Genes: Flavobacterium_frigidarium_A4_bc51__testmultiplegenomes.RAST.CDS.1252 or Flavobacterium_frigidarium_A4_bc51__testmultiplegenomes.RAST.CDS.1933 or Flavobacterium_frigidarium_A4_bc51__testmultiplegenomes.RAST.CDS.1927

7. Cystathionine Beta-Synthase, EC 4.2.1.22
   L-homocysteine + L-serine → L-cystathionine + H2O  (cytosol)
   Genes: Flavobacterium_frigidarium_A4_bc51__testmultiplegenomes.RAST.CDS.3084 or Flavobacterium_frigidarium_A4_bc51__testmultiplegenomes.RAST.CDS.148

8. Cystathionine G-Lyase, EC 4.4.1.1
   L-cystathionine + H2O → 2-Oxobutanoate + L-cysteine + Ammonium  (cytosol)
   Genes: Flavobacterium_frigidarium_A4_bc51__testmultiplegenomes.RAST.CDS.2517

9. Cysteine Transaminase, EC 2.6.1.1, 2.6.1.3
   2-Oxoglutarate + L-cysteine ⇌ L-glutamate + 3-mercaptopyruvate  (cytosol)
   Genes: Flavobacterium_frigidarium_A4_bc51__testmultiplegenomes.RAST.CDS.2935 or Flavobacterium_frigidarium_A4_bc51__testmultiplegenomes.RAST.CDS.3132 or Flavobacterium_frigidarium_A4_bc51__testmultiplegenomes.RAST.CDS.1908

10. O-succinylhomoserine lyase (L-cysteine), EC 2.5.1.48
   L-cysteine + O-Succinyl-L-homoserine → L-cystathionine + H+ + Succinate  (cytosol)
   Genes: Flavobacterium_frigidarium_A4_bc51__testmultiplegenomes.RAST.CDS.1927 or Flavobacterium_frigidarium_A4_bc51__testmultiplegenomes.RAST.CDS.1933 or Flavobacterium_frigidarium_A4_bc51__testmultiplegenomes.RAST.CDS.1252

11. 5-MethyltetrahydrofolateL-homocysteine S-methyltransferase
   5-Methyltetrahydrofolate + L-homocysteine ⇌ H+ + L-methionine + 5,6,7,8-Tetrahydrofolate  (cytosol)
   Genes: Flavobacterium_frigidarium_A4_bc51__testmultiplegenomes.RAST.CDS.1914 or Flavobacterium_frigidarium_A4_bc51__testmultiplegenomes.RAST.CDS.1916

12. Methionine Adenosyltransferase, EC 2.5.1.6
   ATP + H2O + L-methionine → S-Adenosyl-L-methionine + phosphate + Diphosphate  (cytosol)
   Genes: Flavobacterium_frigidarium_A4_bc51__testmultiplegenomes.RAST.CDS.1935

13. L-methionine-S-oxide reductase, reversible
   L-Methionine Sulfoxide + Reduced thioredoxin ⇌ H2O + L-methionine + Oxidized thioredoxin  (cytosol)
   Genes: (Flavobacterium_frigidarium_A4_bc51__testmultiplegenomes.RAST.CDS.39 or Flavobacterium_frigidarium_A4_bc51__testmultiplegenomes.RAST.CDS.1327) or Flavobacterium_frigidarium_A4_bc51__testmultiplegenomes.RAST.CDS.1326

14. 5 methyltetrahydropteroyltriglutamate homocysteine S methyltransferase
   5 Methyltetrahydropteroyltri L glutamate + L-homocysteine → L-methionine + Tetrahydropteroyltri L glutamate  (cytosol)
   Genes: Flavobacterium_frigidarium_A4_bc51__testmultiplegenomes.RAST.CDS.2741

15. cysteine synthase, EC 2.5.1.47, 2.5.1.65
   O-Acetyl-L-serine + Hydrogen sulfide → Acetate + L-cysteine + H+  (cytosol)
   Genes: Flavobacterium_frigidarium_A4_bc51__testmultiplegenomes.RAST.CDS.1412

16. O-succinylhomoserine lyase (H2S), irreversible, EC 2.5.1.-, 2.5.1.48
   Hydrogen sulfide + O-Succinyl-L-homoserine → H+ + L-homocysteine + Succinate  (cytosol)
   Genes: Flavobacterium_frigidarium_A4_bc51__testmultiplegenomes.RAST.CDS.1933 or Flavobacterium_frigidarium_A4_bc51__testmultiplegenomes.RAST.CDS.1252 or Flavobacterium_frigidarium_A4_bc51__testmultiplegenomes.RAST.CDS.1927

17. homoserine O-trans-acetylase, EC 2.3.1.31
   Acetyl-CoA + L-homoserine ⇌ O-Acetyl-L-homoserine + CoA  (cytosol)
   Genes: Flavobacterium_frigidarium_A4_bc51__testmultiplegenomes.RAST.CDS.1931

18. RE3009C
   Phosphoadenosine phosphosulfate + Reduced thioredoxin → 2 H+ + adenosine 3,5-bismonophosphate(4-) + Sulfite + Oxidized thioredoxin  (cytosol)
   Genes: Flavobacterium_frigidarium_A4_bc51__testmultiplegenomes.RAST.CDS.1924 or (Flavobacterium_frigidarium_A4_bc51__testmultiplegenomes.RAST.CDS.2127 or Flavobacterium_frigidarium_A4_bc51__testmultiplegenomes.RAST.CDS.2746 or Flavobacterium_frigidarium_A4_bc51__testmultiplegenomes.RAST.CDS.277 or Flavobacterium_frigidarium_A4_bc51__testmultiplegenomes.RAST.CDS.1263)

19. Serine acetyltransferase (EC 2.3.1.30)
   Acetyl-CoA + L-serine → O-Acetyl-L-serine + CoA  (cytosol)
   Genes: Flavobacterium_frigidarium_A4_bc51__testmultiplegenomes.RAST.CDS.1411

20. L-Serine Ammonia-Lyase Ec:4.3.1.17
   L-serine → Ammonium + Pyruvate  (cytosol)
   Genes: Flavobacterium_frigidarium_A4_bc51__testmultiplegenomes.RAST.CDS.1011 and Flavobacterium_frigidarium_A4_bc51__testmultiplegenomes.RAST.CDS.1011